Carbohydrate-active enzymes of one genome, by CAZy family (locus or protein name [GenBank protein]).
Glycoside Hydrolases (GH) in 273 proteins; GlycosylTransferases (GT) in 95 proteins; Polysaccharide Lyases (PL) in 13 proteins; Carbohydrate Esterases (CE) in 34 proteins; Auxiliary Activitys (AA) in 109 proteins; Carbohydrate-Binding Modules (CBM) in 46 proteins

GH1 (2): Hte_008559 [XXH02191.1]; Hte_011352 [XXH04930.1]
GH2 (11): Hte_001209 (Cdc54) [XXG94950.1]; Hte_009462 (Xyl2_2) [XXH03072.1]; Hte_008125 [XXH01764.1]; Hte_007986 [XXH01626.1]; Hte_011005 (fragment) [XXH04588.1]; Hte_008124 [XXH01763.1]; Hte_007063 [XXH00713.1]; Hte_002454 [XXG96175.1]; Hte_009664 (Rpb2) [XXH03266.1]; Hte_003670 [XXG97371.1]; Hte_000272 [XXG94021.1]
GH3 (21): Hte_001684 [XXG95422.1]; Hte_008158 [XXH01797.1]; Hte_002425 [XXG96146.1]; Hte_006950 [XXH00602.1]; Hte_008558 (Bgl4_2) [XXH02190.1]; Hte_008853 [XXH02477.1]; Hte_001522 [XXG95261.1]; Hte_010384 (Gna2) [XXH03975.1]; Hte_009484 [XXH03094.1]; Hte_009605 [XXH03208.1]; Hte_010589 [XXH04176.1]; Hte_001121 (fragment) [XXG94862.1]; Hte_007564 [XXH01210.1]; Hte_001679 (Nag2) [XXG95417.1]; Hte_009307 [XXH02917.1]; Hte_009132 [XXH02747.1]; Hte_009499 [XXH03108.1]; Hte_003224 (fragment) [XXG96933.1]; Hte_003121 [XXG96830.1]; Hte_009695 [XXH03297.1]; Hte_001120 (fragment) [XXG94861.1]
GH5 (20): Hte_012122 [XXH05687.1]; Hte_003162 [XXG96871.1]; Hte_007144 [XXH00793.1]; Hte_004065 [XXG97754.1]; Hte_007960 [XXH01600.1]; Hte_004267 [XXG97951.1]; Hte_001706 [XXG95444.1]; Hte_011036 [XXH04619.1]; Hte_007862 [XXH01502.1]; Hte_008458 [XXH02092.1]; Hte_007357 [XXH01006.1]; Hte_003079 (Erg24) (fragment) [XXG96788.1]; Hte_007594 [XXH01240.1]; Hte_008007 (Hpc2) [XXH01647.1]; Hte_001548 [XXG95287.1]; Hte_007906 [XXH01546.1]; Hte_000254 [XXG94003.1]; Hte_000950 [XXG94693.1]; Hte_011263 (Puf3) [XXH04841.1]; Hte_002293 [XXG96016.1]
GH6 (3): Hte_005976 (fragment) [XXG99635.1]; Hte_010298 [XXH03890.1]; Hte_009314 [XXH02924.1]
GH7 (5): Hte_008604 [XXH02236.1]; Hte_010971 (Ldb19) [XXH04554.1]; Hte_004926 [XXG98601.1]; Hte_006880 [XXH00532.1]; Hte_001855 [XXG95588.1]
GH10 (2): Hte_010523 [XXH04111.1]; Hte_000304 (Xyl2_1) [XXG94053.1]
GH11 (3): Hte_012350 [XXH05908.1]; Hte_010681 [XXH04267.1]; Hte_007750 [XXH01390.1]
GH13 (5): Hte_009365 [XXH02975.1]; Hte_002583 (fragment) [XXG96302.1]; Hte_002584 (fragment) [XXG96303.1]; Hte_001510 (fragment) [XXG95250.1]; Hte_010890 [XXH04474.1]
GH13+GH133 (1): Hte_000771 [XXG94514.1]
GH15 (1): Hte_000252 [XXG94001.1]
GH15+CBM20 (1): Hte_004018 [XXG97709.1]
GH16 (17): Hte_000512 [XXG94258.1]; Hte_002726 [XXG96443.1]; Hte_011084 [XXH04665.1]; Hte_002368 [XXG96090.1]; Hte_010902 [XXH04486.1]; Hte_000801 (Ankmy2) [XXG94544.1]; Hte_009704 [XXH03306.1]; Hte_009597 [XXH03200.1]; Hte_011385 [XXH04961.1]; Hte_009343 [XXH02953.1]; Hte_002802 [XXG96519.1]; Hte_009959 (Oma1) [XXH03554.1]; Hte_002374 [XXG96095.1]; Hte_009595 [XXH03198.1]; Hte_001875 [XXG95607.1]; Hte_000347 (Crh1) [XXG94095.1]; Hte_006178 (Prp45_1) [XXG99837.1]
GH16+CBM1 (1): Hte_001145 (fragment) [XXG94886.1]
GH17 (7): Hte_008512 [XXH02144.1]; Hte_007533 [XXH01179.1]; Hte_000877 [XXG94620.1]; Hte_001067 [XXG94809.1]; Hte_009081 (Kel2) [XXH02698.1]; Hte_002119 [XXG95848.1]; Hte_004866 [XXG98542.1]
GH18 (13): Hte_005738 (fragment) [XXG99400.1]; Hte_010807 [XXH04393.1]; Hte_011727 [XXH05302.1]; Hte_011256 [XXH04834.1]; Hte_002311 (Cht4_2) [XXG96034.1]; Hte_011851 (Vps53) [XXH05424.1]; Hte_008915 [XXH02539.1]; Hte_008481 (Cht4_3) [XXH02113.1]; Hte_000940 [XXG94683.1]; Hte_012337 [XXH05896.1]; Hte_011800 [XXH05374.1]; Hte_004235 [XXG97919.1]; Hte_006835 [XXH00489.1]
GH18+CBM1 (1): Hte_006303 (Gst2_1) [XXG99962.1]
GH18+CBM18 (1): Hte_012491 [XXH06046.1]
GH18+CBM18+GH18 (1): Hte_011031 (Ase1) [XXH04614.1]
GH20 (2): Hte_011367 (Rio1) [XXH04944.1]; Hte_000349 (Nag1_1) [XXG94097.1]
GH25 (1): Hte_007494 (Nep1) [XXH01141.1]
GH27 (2): Hte_003125 [XXG96834.1]; Hte_004786 [XXG98462.1]
GH27+CBMnc (1): Hte_006267 (Cbf5) [XXG99926.1]
GH28 (5): Hte_003975 [XXG97668.1]; Hte_001108 (fragment) [XXG94849.1]; Hte_001109 (fragment) [XXG94850.1]; Hte_011386 [XXH04962.1]; Hte_006270 [XXG99929.1]
GH29 (1): Hte_007430 [XXH01079.1]
GH29+CBM32 (1): Hte_012421 [XXH05977.1]
GH30 (3): Hte_011515 [XXH05091.1]; Hte_010851 [XXH04435.1]; Hte_001556 (Cdr1) [XXG95295.1]
GH31 (5): Hte_008339 [XXH01976.1]; Hte_010322 [XXH03914.1]; Hte_011843 (Yth1) [XXH05416.1]; Hte_006243 [XXG99902.1]; Hte_009901 (Cup5) (fragment) [XXH03496.1]
GH32 (1): Hte_003106 (Twf1) (fragment) [XXG96815.1]
GH35 (4): Hte_006331 [XXG99989.1]; Hte_010957 [XXH04540.1]; Hte_009828 [XXH03426.1]; Hte_008693 [XXH02320.1]
GH36 (2): Hte_008925 [XXH02549.1]; Hte_005936 [XXG99595.1]
GH37 (2): Hte_005082 [XXG98752.1]; Hte_010089 [XXH03683.1]
GH38 (1): Hte_000915 (Msh1) [XXG94658.1]
GH43 (12): Hte_010535 [XXH04123.1]; Hte_012605 (fragment) [XXH06159.1]; Hte_002500 [XXG96219.1]; Hte_008554 [XXH02186.1]; Hte_012072 [XXH05637.1]; Hte_006023 [XXG99682.1]; Hte_001939 [XXG95670.1]; Hte_003149 [XXG96858.1]; Hte_005685 [XXG99348.1]; Hte_009700 [XXH03302.1]; Hte_009246 [XXH02858.1]; Hte_006264 [XXG99923.1]
GH43+CBM35 (3): Hte_007901 [XXH01541.1]; Hte_012355 [XXH05913.1]; Hte_007688 [XXH01330.1]
GH43+CBM66 (1): Hte_000447 [XXG94194.1]
GH43+CBM91 (4): Hte_010675 [XXH04261.1]; Hte_010199 [XXH03793.1]; Hte_001654 [XXG95392.1]; Hte_009765 (Dpb2_2) [XXH03367.1]
GH43+CBMnc (1): Hte_001881 (fragment) [XXG95613.1]
GH45 (1): Hte_008848 [XXH02472.1]
GH47 (9): Hte_008078 [XXH01717.1]; Hte_008864 [XXH02488.1]; Hte_000159 [XXG93909.1]; Hte_009813 [XXH03411.1]; Hte_005417 [XXG99083.1]; Hte_006766 (Tlg2) [XXH00422.1]; Hte_002724 [XXG96441.1]; Hte_012045 [XXH05612.1]; Hte_001801 [XXG95537.1]
GH51 (2): Hte_009375 [XXH02985.1]; Hte_003504 [XXG97209.1]
GH53 (1): Hte_001064 (fragment) [XXG94806.1]
GH54+CBM42 (1): Hte_008410 [XXH02045.1]
GH55 (5): Hte_008198 [XXH01836.1]; Hte_001461 (fragment) [XXG95201.1]; Hte_002020 [XXG95749.1]; Hte_011570 [XXH05145.1]; Hte_003154 [XXG96863.1]
GH62 (1): Hte_001956 (Axha1) [XXG95687.1]
GH63 (1): Hte_006142 [XXG99801.1]
GH64 (3): Hte_002120 [XXG95849.1]; Hte_008245 [XXH01883.1]; Hte_002803 [XXG96520.1]
GH67 (1): Hte_007868 [XXH01508.1]
GH71 (2): Hte_001539 [XXG95278.1]; Hte_012506 [XXH06061.1]
GH72 (4): Hte_009775 [XXH03377.1]; Hte_003595 [XXG97299.1]; Hte_003516 [XXG97221.1]; Hte_003644 (Cdc10) [XXG97347.1]
GH72+CBM43 (2): Hte_001873 [XXG95605.1]; Hte_005898 [XXG99559.1]
GH74 (1): Hte_001623 (fragment) [XXG95361.1]
GH75 (1): Hte_004255 (Rav1) [XXG97939.1]
GH76 (11): Hte_008990 [XXH02611.1]; Hte_000628 [XXG94373.1]; Hte_009058 (Snc2) [XXH02676.1]; Hte_002962 [XXG96672.1]; Hte_010628 [XXH04214.1]; Hte_008475 [XXH02109.1]; Hte_004782 [XXG98458.1]; Hte_005202 [XXG98872.1]; Hte_012525 [XXH06080.1]; Hte_006182 (Tim22) [XXG99841.1]; Hte_009679 [XXH03281.1]
GH78 (5): Hte_002239 [XXG95963.1]; Hte_002946 (Bna5) [XXG96656.1]; Hte_007284 [XXH00933.1]; Hte_006424 [XXH00082.1]; Hte_012115 [XXH05680.1]
GH79 (6): Hte_002186 [XXG95910.1]; Hte_012064 [XXH05629.1]; Hte_005889 [XXG99550.1]; Hte_003620 [XXG97324.1]; Hte_004621 [XXG98298.1]; Hte_010477 [XXH04066.1]
GH81 (1): Hte_002154 (Acf2) [XXG95881.1]
GH88 (1): Hte_003127 [XXG96836.1]
GH92 (7): Hte_010032 (Nhp2) [XXH03627.1]; Hte_008507 [XXH02139.1]; Hte_005343 [XXG99010.1]; Hte_005790 (Dal5_1) [XXG99451.1]; Hte_007949 (Oye32_2) [XXH01589.1]; Hte_002015 [XXG95745.1]; Hte_010203 (fragment) [XXH03797.1]
GH93 (5): Hte_010596 [XXH04183.1]; Hte_006082 [XXG99741.1]; Hte_003795 [XXG97491.1]; Hte_007879 [XXH01519.1]; Hte_012546 [XXH06101.1]
GH94 (1): Hte_001856 (Egl1) [XXG95589.1]
GH95 (1): Hte_001869 [XXG95601.1]
GH105 (4): Hte_009589 [XXH03192.1]; Hte_012195 [XXH05759.1]; Hte_007083 [XXH00733.1]; Hte_003186 [XXG96895.1]
GH115 (1): Hte_012541 [XXH06096.1]
GH125 (3): Hte_007981 [XXH01621.1]; Hte_001346 (Esa1) [XXG95086.1]; Hte_002007 [XXG95737.1]
GH127 (1): Hte_010115 [XXH03709.1]
GH128 (3): Hte_003359 [XXG97065.1]; Hte_001518 [XXG95258.1]; Hte_008610 [XXH02242.1]
GH131 (1): Hte_011623 [XXH05198.1]
GH132 (2): Hte_005346 [XXG99013.1]; Hte_000198 (Sun4) [XXG93948.1]
GH142 (1): Hte_001410 [XXG95150.1]
GH146 (1): Hte_010952 [XXH04535.1]
GH152 (1): Hte_012359 (Pfa5) [XXH05917.1]
GH154 (2): Hte_006132 (fragment) [XXG99791.1]; Hte_006131 (fragment) [XXG99790.1]
GHnc (8): Hte_002065 [XXG95794.1]; Hte_009979 (Mag1) [XXH03574.1]; Hte_003455 [XXG97160.1]; Hte_004617 [XXG98294.1]; Hte_002048 [XXG95777.1]; Hte_011991 [XXH05559.1]; Hte_001274 [XXG95014.1]; Hte_003755 [XXG97454.1]
GT1 (11): Hte_010013 [XXH03608.1]; Hte_008095 [XXH01734.1]; Hte_007392 [XXH01041.1]; Hte_010510 [XXH04099.1]; Hte_003086 [XXG96795.1]; Hte_012487 [XXH06042.1]; Hte_005949 (Isc1_2) [XXG99608.1]; Hte_004110 [XXG97797.1]; Hte_008851 (fragment) [XXH02475.1]; Hte_008852 (fragment) [XXH02476.1]; Hte_010922 [XXH04506.1]
GT2 (14): Hte_000461 [XXG94208.1]; Hte_010809 [XXH04395.1]; Hte_005636 (Ecm4) [XXG99299.1]; Hte_005637 [XXG99300.1]; Hte_012523 [XXH06078.1]; Hte_000700 (Erg1_1) [XXG94443.1]; Hte_010581 [XXH04168.1]; Hte_001319 [XXG95059.1]; Hte_009809 (Otu2) [XXH03408.1]; Hte_002702 [XXG96420.1]; Hte_008800 [XXH02425.1]; Hte_000830 (Chs4) [XXG94573.1]; Hte_005199 [XXG98869.1]; Hte_000618 [XXG94364.1]
GT3 (1): Hte_006721 [XXH00377.1]
GT4 (5): Hte_004175 [XXG97861.1]; Hte_004081 [XXG97770.1]; Hte_002608 [XXG96326.1]; Hte_001486 [XXG95226.1]; Hte_004273 [XXG97957.1]
GT8 (4): Hte_004932 (fragment) [XXG98607.1]; Hte_004122 [XXG97809.1]; Hte_000746 [XXG94489.1]; Hte_006769 [XXH00424.1]
GT15 (6): Hte_006560 [XXH00218.1]; Hte_010773 [XXH04359.1]; Hte_000736 (Erd1) [XXG94479.1]; Hte_000486 (Kre2) [XXG94232.1]; Hte_006031 [XXG99690.1]; Hte_002129 (Ktr4_1) (fragment) [XXG95858.1]
GT17 (1): Hte_005087 [XXG98757.1]
GT20 (3): Hte_008328 [XXH01965.1]; Hte_007919 [XXH01559.1]; Hte_000422 (Tps3) [XXG94170.1]
GT21 (1): Hte_007299 [XXH00948.1]
GT22 (4): Hte_000311 (Ecm39) [XXG94060.1]; Hte_011635 (Car2) [XXH05210.1]; Hte_010841 (fragment) [XXH04427.1]; Hte_005686 [XXG99349.1]
GT24 (1): Hte_007556 (Gaa1) [XXH01202.1]
GT31 (3): Hte_003238 [XXG96947.1]; Hte_005361 (Trm1) [XXG99027.1]; Hte_000038 [XXG93789.1]
GT32 (3): Hte_005909 (Hrt2) (fragment) [XXG99570.1]; Hte_008707 (Och1) [XXH02334.1]; Hte_009192 [XXH02805.1]
GT33 (1): Hte_005828 (Snu23) [XXG99489.1]
GT34 (2): Hte_000799 [XXG94542.1]; Hte_003467 (fragment) [XXG97172.1]
GT35 (1): Hte_000520 (Gph1) [XXG94266.1]
GT39 (1): Hte_003418 [XXG97123.1]
GT41 (1): Hte_006731 (Sec23) [XXH00387.1]
GT48 (1): Hte_007536 [XXH01182.1]
GT50 (1): Hte_009399 [XXH03009.1]
GT57 (2): Hte_002750 [XXG96467.1]; Hte_001195 [XXG94936.1]
GT58 (1): Hte_004691 [XXG98368.1]
GT59 (1): Hte_005799 [XXG99460.1]
GT62 (4): Hte_009981 (Qcr7) [XXH03576.1]; Hte_000851 [XXG94594.1]; Hte_012157 [XXH05721.1]; Hte_001292 (fragment) [XXG95032.1]
GT66 (1): Hte_005077 [XXG98747.1]
GT69 (2): Hte_002314 [XXG96037.1]; Hte_001245 [XXG94985.1]
GT90 (5): Hte_005847 [XXG99508.1]; Hte_011068 [XXH04650.1]; Hte_012052 [XXH05618.1]; Hte_008443 [XXH02078.1]; Hte_000049 [XXG93800.1]
GT139 (1): Hte_006030 [XXG99689.1]
GTnc (13): Hte_010090 [XXH03684.1]; Hte_007164 (Nob1) [XXH00813.1]; Hte_008674 (fragment) [XXH02303.1]; Hte_008503 [XXH02135.1]; Hte_010711 [XXH04297.1]; Hte_004972 [XXG98645.1]; Hte_002806 (fragment) [XXG96523.1]; Hte_002659 [XXG96377.1]; Hte_007516 [XXH01163.1]; Hte_003671 [XXG97372.1]; Hte_000550 (fragment) [XXG94296.1]; Hte_004908 (Vma7) [XXG98583.1]; Hte_009596 [XXH03199.1]
PL1 (2): Hte_004224 (Ira2) [XXG97908.1]; Hte_005210 [XXG98880.1]
PL3 (1): Hte_008101 [XXH01740.1]
PL4 (5): Hte_002246 [XXG95969.1]; Hte_009108 [XXH02723.1]; Hte_001540 [XXG95279.1]; Hte_004781 [XXG98457.1]; Hte_005849 [XXG99510.1]
PL20 (2): Hte_011324 [XXH04902.1]; Hte_010966 [XXH04549.1]
PL26 (1): Hte_011826 [XXH05400.1]
PL42 (2): Hte_012590 (fragment) [XXH06144.1]; Hte_012589 (fragment) [XXH06143.1]
CE1 (5): Hte_003825 [XXG97520.1]; Hte_010670 [XXH04256.1]; Hte_008129 [XXH01768.1]; Hte_001425 [XXG95165.1]; Hte_005107 [XXG98777.1]
CE3 (1): Hte_000694 [XXG94437.1]
CE4 (5): Hte_007991 (Usv1) [XXH01631.1]; Hte_001054 [XXG94796.1]; Hte_005586 [XXG99249.1]; Hte_010810 [XXH04396.1]; Hte_005885 [XXG99546.1]
CE5 (6): Hte_001116 [XXG94857.1]; Hte_007363 [XXH01012.1]; Hte_006049 (fragment) [XXG99708.1]; Hte_008526 [XXH02158.1]; Hte_007726 [XXH01366.1]; Hte_011085 [XXH04666.1]
CE8 (2): Hte_002245 [XXG95968.1]; Hte_006786 [XXH00441.1]
CE8+CE8+CE8+CE8 (1): Hte_006787 [XXH00442.1]
CE9 (1): Hte_001678 (Srs2) [XXG95416.1]
CE12 (2): Hte_001387 [XXG95127.1]; Hte_007378 [XXH01027.1]
CE15 (3): Hte_009295 [XXH02906.1]; Hte_011722 [XXH05297.1]; Hte_003087 (fragment) [XXG96796.1]
CE16 (2): Hte_008532 [XXH02164.1]; Hte_001765 [XXG95501.1]
CEnc (4): Hte_008740 [XXH02365.1]; Hte_006906 [XXH00558.1]; Hte_010147 [XXH03741.1]; Hte_002578 [XXG96297.1]
AA1 (10): Hte_007093 [XXH00743.1]; Hte_004940 [XXG98615.1]; Hte_003543 [XXG97247.1]; Hte_004417 [XXG98098.1]; Hte_009042 [XXH02660.1]; Hte_001811 (fragment) [XXG95547.1]; Hte_008061 [XXH01700.1]; Hte_007735 [XXH01375.1]; Hte_009829 [XXH03427.1]; Hte_003616 [XXG97320.1]
AA2 (4): Hte_000809 (fragment) [XXG94552.1]; Hte_000557 (fragment) [XXG94303.1]; Hte_001643 (Gem1) [XXG95381.1]; Hte_002073 [XXG95802.1]
AA3 (43): Hte_003729 [XXG97428.1]; Hte_008178 [XXH01817.1]; Hte_007296 [XXH00945.1]; Hte_011238 [XXH04816.1]; Hte_012005 [XXH05573.1]; Hte_002970 [XXG96680.1]; Hte_005593 (Alg7) [XXG99256.1]; Hte_005664 [XXG99327.1]; Hte_006395 [XXH00053.1]; Hte_002668 (fragment) [XXG96386.1]; Hte_010498 [XXH04087.1]; Hte_008602 [XXH02234.1]; Hte_003274 [XXG96981.1]; Hte_001865 [XXG95597.1]; Hte_002478 [XXG96197.1]; Hte_008221 [XXH01859.1]; Hte_007025 [XXH00675.1]; Hte_002375 [XXG96096.1]; Hte_003183 (fragment) [XXG96892.1]; Hte_007285 (fragment) [XXH00934.1]; Hte_011110 (Rbg1) [XXH04688.1]; Hte_008483 (fragment) [XXH02115.1]; Hte_008141 [XXH01780.1]; Hte_002595 [XXG96314.1]; Hte_012247 [XXH05809.1]; Hte_002009 [XXG95739.1]; Hte_002781 (fragment) [XXG96498.1]; Hte_009209 [XXH02822.1]; Hte_004482 [XXG98161.1]; Hte_008484 (fragment) [XXH02116.1]; Hte_008891 (fragment) [XXH02515.1]; Hte_006208 (Fsa7) [XXG99867.1]; Hte_005286 (fragment) [XXG98953.1]; Hte_008177 [XXH01816.1]; Hte_008288 [XXH01926.1]; Hte_005294 [XXG98961.1]; Hte_002550 [XXG96269.1]; Hte_002780 (fragment) [XXG96497.1]; Hte_005287 (fragment) [XXG98954.1]; Hte_005744 [XXG99405.1]; Hte_007599 [XXH01245.1]; Hte_003887 [XXG97581.1]; Hte_008024 (Ayr1_3) [XXH01664.1]
AA4 (3): Hte_008065 [XXH01704.1]; Hte_008965 [XXH02587.1]; Hte_012612 (fragment) [XXH06166.1]
AA5 (1): Hte_000715 (Fap1_2) [XXG94458.1]
AA6 (1): Hte_011786 [XXH05360.1]
AA7 (2): Hte_006006 (Hob3_2) [XXG99665.1]; Hte_007440 [XXH01089.1]
AA8 (3): Hte_001531 (Arp6) [XXG95270.1]; Hte_010329 [XXH03921.1]; Hte_007432 [XXH01081.1]
AA8+AA3 (1): Hte_009992 [XXH03587.1]
AA8+AA3+CBM1 (1): Hte_005754 [XXG99415.1]
AA9 (22): Hte_004130 (Atx1) [XXG97816.1]; Hte_000033 [XXG93784.1]; Hte_011721 (Cip2) [XXH05296.1]; Hte_002563 [XXG96282.1]; Hte_009297 [XXH02908.1]; Hte_010577 [XXH04164.1]; Hte_007937 [XXH01577.1]; Hte_005157 [XXG98827.1]; Hte_009993 [XXH03588.1]; Hte_010691 (Spt16) [XXH04277.1]; Hte_011333 (Dbp2) [XXH04911.1]; Hte_004735 [XXG98412.1]; Hte_005807 [XXG99468.1]; Hte_002338 [XXG96061.1]; Hte_007402 [XXH01051.1]; Hte_008618 [XXH02249.1]; Hte_009329 [XXH02939.1]; Hte_002100 [XXG95829.1]; Hte_002290 [XXG96013.1]; Hte_005488 (Str3) [XXG99153.1]; Hte_000553 [XXG94299.1]; Hte_002502 [XXG96221.1]
AA9+CBM1 (5): Hte_007290 [XXH00939.1]; Hte_004260 [XXG97944.1]; Hte_003168 [XXG96877.1]; Hte_007656 (fragment) [XXH01300.1]; Hte_007257 (Yah1) [XXH00906.1]
AA11 (4): Hte_003259 [XXG96966.1]; Hte_001854 [XXG95587.1]; Hte_006584 (Ubp10) [XXH00242.1]; Hte_010984 [XXH04567.1]
AA12 (3): Hte_010772 (Omh4) [XXH04358.1]; Hte_001444 [XXG95184.1]; Hte_001552 [XXG95291.1]
AA13+CBM20 (1): Hte_012347 [XXH05905.1]
AA14 (1): Hte_009637 (Rft1) [XXH03239.1]
AA16 (1): Hte_011250 (Isa2) [XXH04828.1]
AAnc (1): Hte_002991 (Etnk2) [XXG96701.1]
CBM13 (2): Hte_006013 [XXG99672.1]; Hte_000417 [XXG94165.1]
CBM18+CBM18 (1): Hte_001570 [XXG95309.1]
CBM18+CBM18+CE4 (1): Hte_005041 (Ckb2) [XXG98712.1]
CBM18+CBM18+GH18 (1): Hte_007178 [XXH00827.1]
CBM18+CE4+CBM18+CBM18 (1): Hte_011319 [XXH04897.1]
CBM21 (1): Hte_011682 [XXH05257.1]
CBM48 (1): Hte_009890 [XXH03485.1]
CBM48+GH13 (1): Hte_003822 (Cox5) [XXG97517.1]
CBM50 (3): Hte_010985 [XXH04568.1]; Hte_005481 (Vma9) [XXG99146.1]; Hte_003138 (Bas2) [XXG96847.1]
CBM50+CBM18+GH18+CBM24+CBM24 (1): Hte_008641 [XXH02272.1]
CBM50+CBM50 (1): Hte_004438 [XXG98118.1]
CBM50+CBM50+CBM50 (2): Hte_008638 [XXH02269.1]; Hte_007179 [XXH00828.1]
CBMnc (2): Hte_006577 (Epl1) [XXH00235.1]; Hte_004979 [XXG98652.1]

This is Hypoxylon texense DSM 107933.